Organism: Lacticaseibacillus camelliae DSM 22697 = JCM 13995. Proteins placed by automatic annotation (unreviewed entries).

Member: thymidylate synthase (EC 2.1.1.45). Genes: thyA (FC75_GL000464, A0A0R2ER04)
  dUMP + (6R)-5,10-methylene-5,6,7,8-tetrahydrofolate = 7,8-dihydrofolate + dTMP [RHEA:12104]

Pathway: dTTP biosynthesis (pyrimidine metabolism) in Lacticaseibacillus camelliae DSM 22697 = JCM 13995.
